Pentose phosphate pathway in Mediterraneibacter catenae

Class: Carbohydrate degradation. Proteins placed by automatic annotation (unreviewed entries).

Sub-pathway: D-glyceraldehyde 3-phosphate and beta-D-fructose 6-phosphate from D-ribose 5-phosphate and D-xylulose 5-phosphate (non-oxidative stage)
Step 2 of 3: transaldolase (EC 2.2.1.2). Genes: fsa (FNY66_07835, A0A5M9I2G9)
  D-sedoheptulose 7-phosphate + D-glyceraldehyde 3-phosphate = D-erythrose 4-phosphate + beta-D-fructose 6-phosphate [RHEA:17053]
